Lysine biosynthesis in Candidatus Methanomethylophilus alvus / Methanoculleus sp. CAG:1088 (metagenomic species pangenome msp_1018)
Subsystem of Gut microbiome atlas model msp_1018, a genome-scale metabolic model of Candidatus Methanomethylophilus alvus / Methanoculleus sp. CAG:1088 (metagenomic species pangenome msp_1018). It holds 13 reactions.
The model file names no subsystems; reactions are grouped by the subsystem or pathway that their identifiers have in BiGG, VMH, KEGG or MetaCyc, so a group may be only a fragment of its pathway.

1. 2-Hydroxybutane-1,2,4-tricarboxylate 2-oxoglutarate-lyase (rxn00202), EC 2.3.3.14, 4.1.3.21
   H2O + Acetyl-CoA + 2-Oxoglutarate => CoA + H+ + Homocitrate  (cytosol)

2. L-2-Aminoadipate:2-oxoglutarate aminotransferase (rxn01423), EC 2.6.1.39
   2-Oxoglutarate + L-2-Aminoadipate <=> L-Glutamate + 2-Oxoadipate  (cytosol)

3. Acetyl-L,L-diaminopimelate aminotransferase (rxn03086), EC 2.6.1.-
   2-Oxoglutarate + N-acetyl-LL-2,6-diaminopimelate <=> L-Glutamate + L-2-Acetamido-6-oxopimelate  (cytosol)

4. N-Succinyl-L-2,6-diaminoheptanedioate:2-ocoglytarate (rxn03087), EC 2.6.1.17
   2-Oxoglutarate + N-Succinyl-L-2,6-diaminopimelate <=> L-Glutamate + N-Succinyl-L-2-amino-6-oxopimelate  (cytosol)

5. Acetyl-CoA:L-2,3,4,5-tetrahydrodipicolinate N2-acetyltransferase (rxn03030), EC 2.3.1.89
   H2O + Acetyl-CoA + tetrahydrodipicolinate <=> CoA + L-2-Acetamido-6-oxopimelate  (cytosol)

6. N6-Acetyl-LL-2,6-diaminoheptanedioate amidohydrolase (rxn01972), EC 3.5.1.47
   H2O + N-acetyl-LL-2,6-diaminopimelate => Acetate + LL-2,6-Diaminopimelate  (cytosol)

7. N-Succinyl-LL-2,6-diaminoheptanedioate amidohydrolase (rxn01973), EC 3.5.1.18
   H2O + N-Succinyl-L-2,6-diaminopimelate <=> Succinate + LL-2,6-Diaminopimelate  (cytosol)

8. LL-2,6-Diaminoheptanedioate 2-epimerase (rxn01974), EC 5.1.1.7
   LL-2,6-Diaminopimelate <=> meso-2,6-Diaminopimelate  (cytosol)

9. meso-2,6-Diaminoheptanedioate carboxy-lyase (rxn00313), EC 4.1.1.20
   H+ + meso-2,6-Diaminopimelate => CO2 + L-Lysine  (cytosol)

10. LL-2,6-diaminoheptanedioate:2-oxoglutarate aminotransferase (rxn07441), EC 2.6.1.83
   2-Oxoglutarate + LL-2,6-Diaminopimelate => H2O + L-Glutamate + H+ + tetrahydrodipicolinate  (cytosol)

11. 2,3,4,5-Tetrahydrodipicolinate:NAD+ oxidoreductase (rxn02928), EC 1.3.1.26
   NAD + tetrahydrodipicolinate <=> NADH + H+ + Dihydrodipicolinate  (cytosol)

12. 2,3,4,5-Tetrahydrodipicolinate:NADP+ oxidoreductase (rxn02929), EC 1.3.1.26
   NADP + tetrahydrodipicolinate <=> NADPH + H+ + Dihydrodipicolinate  (cytosol)

13. UDP-N-acetylmuramoyl-L-alanyl-D-glutamyl-meso-2,6- (rxn03164), EC 6.3.2.10, 6.3.2.15
   ATP + Ala-Ala + UDP-N-acetylmuramoyl-L-alanyl-D-gamma-glutamyl-meso-2-6-diaminopimelate => ADP + Phosphate + H+ + UDP-N-acetylmuramoyl-L-alanyl-D-glutamyl-6-carboxy-L-lysyl-D-alanyl- D-alanine  (cytosol)